Organism: Phaeovibrio sulfidiphilus. Proteins placed by automatic annotation (unreviewed entries).

Member: molybdopterin synthase (EC 2.8.1.12). Genes: IHV25_06980 (A0A8J6YP46)
  2 [molybdopterin-synthase sulfur-carrier protein]-C-terminal-Gly-aminoethanethioate + cyclic pyranopterin phosphate + H2O = molybdopterin + 2 [molybdopterin-synthase sulfur-carrier protein]-C-terminal Gly-Gly + 2 H(+) [RHEA:26333]
Member: molybdopterin adenylyltransferase (EC 2.7.7.75). Genes: IHV25_06965 (A0A8J6YJB5)
  molybdopterin + ATP + H(+) = adenylyl-molybdopterin + diphosphate [RHEA:31331]
Member: molybdopterin molybdotransferase (EC 2.10.1.1). Genes: IHV25_06970 (A0A8J6YQE4)
  adenylyl-molybdopterin + molybdate = Mo-molybdopterin + AMP + H(+) [RHEA:35047]

Pathway: molybdopterin biosynthesis (cofactor biosynthesis) in Phaeovibrio sulfidiphilus.
